Pathway: Chlorocyclohexane and chlorobenzene degradation - Janibacter indicus
KEGG pathway jte00361
Organism: Janibacter indicus (Prokaryotes > Bacteria > Actinomycetota > Janibacter)
Genes are placed on KEGG's reference pathway by orthology. The organism may not use every step.
Class: Metabolism > Xenobiotics biodegradation and metabolism

## Reactions
  Benzene => Phenol. Benzene + Oxygen + NADH + H+ <=> Phenol + NAD+ + H2O (R10042, EC 1.14.13.244). Catalysed by phenol/toluene 2-monooxygenase (NADH) P3/A3: ASJ30_00070; phenol/toluene 2-monooxygenase (NADH) P1/A1: ASJ30_00060; phenol/toluene 2-monooxygenase (NADH) P2/A2: ASJ30_00065; phenol/toluene 2-monooxygenase (NADH) P4/A4: ASJ30_00075; phenol/toluene 2-monooxygenase (NADH) P5/A5: ASJ30_00080.
  Phenol => Catechol. Phenol + Oxygen + NADH + H+ <=> Catechol + NAD+ + H2O (R10043, EC 1.14.13.244). Catalysed by phenol/toluene 2-monooxygenase (NADH) P3/A3: ASJ30_00070; phenol/toluene 2-monooxygenase (NADH) P1/A1: ASJ30_00060; phenol/toluene 2-monooxygenase (NADH) P2/A2: ASJ30_00065; phenol/toluene 2-monooxygenase (NADH) P4/A4: ASJ30_00075; phenol/toluene 2-monooxygenase (NADH) P5/A5: ASJ30_00080.
  Chloroacetic acid => Glycolate. Chloroacetic acid + H2O <=> Glycolate + Hydrochloric acid (R05287, EC 3.8.1.3). Catalysed by haloacetate dehalogenase: ASJ30_01360.
  4-Chlorocatechol => 5-Chloro-2-hydroxymuconic semialdehyde. 4-Chlorocatechol + Oxygen <=> 5-Chloro-2-hydroxymuconic semialdehyde (R05406, EC 1.13.11.2). Catalysed by catechol 2,3-dioxygenase: ASJ30_00040, ASJ30_03820, ASJ30_03825.
